One subsystem of Path2Models BMID000000141765, a genome-scale metabolic model of Pseudoalteromonas sp. (strain SM9913): 8 reactions and 6 genes.
The model assigns no subsystems; reactions are grouped by the KEGG pathway of their KEGG reaction, so a group may be only a fragment of its pathway. Arrows are two-way because the pipeline did not curate directions.

1. D-glyceraldehyde-3-phosphate aldose-ketose-isomerase, EC 5.3.1.1
   glycerone phosphate <=> D-glyceraldehyde 3-phosphate  (intracellular)
   Genes: PSM_A2172 or MetaCyc_GH93_2203_MONOMER
   KEGG R01015

2. myo-Inositol-hexakisphosphate 3-phosphohydrolase, EC 3.1.3.62, 3.1.3.8
   H2O + 1D-myo-inositol hexakisphosphate <=> 1D-myo-inositol 1,2,4,5,6-pentakisphosphate(10-) + phosphate  (intracellular)
   Genes: PSM_A0862
   KEGG R03371

3. 1D-myo-Inositol 4-phosphate phosphohydrolase, EC 3.1.3.25
   H2O + 1D-myo-inositol 4-phosphate(2-) <=> myo-inositol + phosphate  (intracellular)
   Genes: PSM_A2768 or MetaCyc_GH93_2803_MONOMER
   KEGG R01186

4. 1D-myo-Inositol 3-phosphate phosphohydrolase, EC 3.1.3.25
   H2O + 1D-myo-inositol 3-phosphate(2-) <=> myo-inositol + phosphate  (intracellular)
   Genes: PSM_A2768 or MetaCyc_GH93_2803_MONOMER
   KEGG R01187

5. 1D-myo-Inositol 1-phosphate phosphohydrolase, EC 3.1.3.25
   H2O + 1D-myo-inositol 1-phosphate(2-) <=> myo-inositol + phosphate  (intracellular)
   Genes: PSM_A2768
   KEGG R01185

6. 1D-myo-inositol-3-phosphate lyase (isomerizing), EC 5.5.1.4
   beta-D-glucose 6-phosphate(2-) <=> 1D-myo-inositol 3-phosphate(2-)  (intracellular)
   KEGG R07324

7. 3-Oxopropanoate:NAD+ oxidoreductase (decarboxylating, CoA-acetylating), EC 1.2.1.-, 1.2.1.18, 1.2.1.27
   CoA + 3-oxopropanoate + NAD(+) <=> NADH(2-) + CO(2) + acetyl-CoA(4-)  (intracellular)
   Genes: PSM_A1500
   KEGG R00705

8. 3-Oxopropanoate:NADP+ oxidoreductase (decarboxylating, CoA-acetylating), EC 1.2.1.-, 1.2.1.18
   CO(2) + acetyl-CoA(4-) + NADPH <=> CoA + 3-oxopropanoate + NADP(+)  (intracellular)
   Genes: PSM_A1500
   KEGG R00706

Subsystem: Inositol phosphate metabolism